Beta-alanine biosynthesis in Ameiurus melas

Class: Amino-acid biosynthesis. Proteins placed by automatic annotation (unreviewed entries).

Member: dihydropyrimidine dehydrogenase (NADP(+)) (EC 1.3.1.2). Genes: AMELA_G00079360 (A0A7J6B158)
  5,6-dihydrouracil + NADP(+) = uracil + NADPH + H(+) [RHEA:18093]
  5,6-dihydrothymine + NADP(+) = thymine + NADPH + H(+) [RHEA:58284]
Other members. Genes: AMELA_G00079370 (A0A7J6AZH9)
